# Arginine and proline metabolism - Cellulosilyticum sp. WCF-2
KEGG pathway cew00330
Organism: Cellulosilyticum sp. WCF-2 (Prokaryotes > Bacteria > Clostridia > Cellulosilyticum)
The steps and any description are KEGG's general ones. This genome's genes are matched to them by orthology.
Class: Metabolism > Amino acid metabolism

[Polyamine biosynthesis, arginine => agmatine => putrescine => spermidine (module M00133, complete in this genome)]
1. L-Arginine => Agmatine. L-Arginine <=> Agmatine + CO2 (R00566, EC 4.1.1.19). Catalysed by arginine decarboxylase: EKH84_10295.
2. Agmatine => Putrescine. Agmatine + H2O <=> Putrescine + Urea (R01157, EC 3.5.3.11). Catalysed by agmatinase: speB (EKH84_09500).
3. New starting compound: S-Adenosyl-L-methionine => S-Adenosylmethioninamine. S-Adenosyl-L-methionine + H+ <=> S-Adenosylmethioninamine + CO2 (R00178, EC 4.1.1.50). Catalysed by S-adenosylmethionine decarboxylase: speD (EKH84_09510).
4. S-Adenosylmethioninamine + Putrescine => Spermidine. S-Adenosylmethioninamine + Putrescine <=> 5'-Methylthioadenosine + Spermidine (R01920, EC 2.5.1.16). Catalysed by spermidine synthase: EKH84_05695, speE (EKH84_10300), speE (EKH84_09505).

[Proline biosynthesis, glutamate => proline (module M00015, complete in this genome)]
1. L-Glutamate => L-Glutamyl 5-phosphate. ATP + L-Glutamate <=> ADP + L-Glutamyl 5-phosphate (R00239, EC 2.7.2.11). Catalysed by glutamate 5-kinase: proB (EKH84_14535).
2. L-Glutamyl 5-phosphate => L-Glutamate 5-semialdehyde. L-Glutamate 5-semialdehyde + Orthophosphate + NADP+ <=> L-Glutamyl 5-phosphate + NADPH + H+ (R03313, EC 1.2.1.41). Catalysed by glutamate-5-semialdehyde dehydrogenase: EKH84_17815.
3. L-Glutamate 5-semialdehyde <=> (S)-1-Pyrroline-5-carboxylate. L-Glutamate 5-semialdehyde <=> (S)-1-Pyrroline-5-carboxylate + H2O (R03314). Non-enzymatic.
4. (S)-1-Pyrroline-5-carboxylate <=> L-Proline. L-Proline + NADP+ <=> (S)-1-Pyrroline-5-carboxylate + NADPH + H+ (R01251, EC 1.5.1.2). Catalysed by pyrroline-5-carboxylate reductase: proC (EKH84_10550).

[Further reactions]
N4-Acetylaminobutanal => 4-Acetamidobutanoate. N4-Acetylaminobutanal + NAD+ + H2O <=> 4-Acetamidobutanoate + NADH + H+ (R05050, EC 1.2.1.3). Catalysed by aldehyde dehydrogenase (NAD+): EKH84_13050.
(S)-1-Pyrroline-5-carboxylate <=> L-Proline. L-Proline + NAD+ <=> (S)-1-Pyrroline-5-carboxylate + NADH + H+ (R01248, EC 1.5.1.2). Catalysed by pyrroline-5-carboxylate reductase: proC.
4-Aminobutyraldehyde => 4-Aminobutanoate. 4-Aminobutyraldehyde + NADP+ + H2O <=> 4-Aminobutanoate + NADPH + H+ (R01986, EC 1.2.1.3). Catalysed by aldehyde dehydrogenase (NAD+): EKH84_13050.
4-Aminobutyraldehyde => 4-Aminobutanoate. 4-Aminobutyraldehyde + NAD+ + H2O <=> 4-Aminobutanoate + NADH + H+ (R02549, EC 1.2.1.3). Catalysed by aldehyde dehydrogenase (NAD+): EKH84_13050.
Carboxyspermidine => Spermidine. Carboxyspermidine <=> Spermidine + CO2 (R09081, EC 4.1.1.96). Catalysed by carboxynorspermidine decarboxylase: nspC (EKH84_10310).
N1-[(S)-3-amino-3-carboxypropyl]agmatine => N1-(3-Aminopropyl)agmatine. N1-[(S)-3-amino-3-carboxypropyl]agmatine <=> N1-(3-Aminopropyl)agmatine + CO2 (R13284, EC 4.1.1.127). Catalysed by carboxyaminopropylagmatine decarboxylase: nspC.
Creatinine => N-Methylhydantoin. Creatinine + H2O <=> N-Methylhydantoin + Ammonia (R02922, EC 3.5.4.21). Catalysed by cytosine/creatinine deaminase: EKH84_09095.
L-1-Pyrroline-3-hydroxy-5-carboxylate => Hydroxyproline. Hydroxyproline + NAD+ <=> L-1-Pyrroline-3-hydroxy-5-carboxylate + NADH + H+ (R03291, EC 1.5.1.2). Catalysed by pyrroline-5-carboxylate reductase: proC.
L-1-Pyrroline-3-hydroxy-5-carboxylate => Hydroxyproline. Hydroxyproline + NADP+ <=> L-1-Pyrroline-3-hydroxy-5-carboxylate + NADPH + H+ (R03293, EC 1.5.1.2). Catalysed by pyrroline-5-carboxylate reductase: proC.
L-erythro-4-Hydroxyglutamate => (4R)-4-Hydroxy-2-oxoglutarate. L-erythro-4-Hydroxyglutamate + 2-Oxoglutarate <=> (4R)-4-Hydroxy-2-oxoglutarate + L-Glutamate (R05052, EC 2.6.1.1). Catalysed by aspartate aminotransferase: EKH84_20675.
Peptide => L-Proline. Peptide + H2O <=> L-Proline + Peptide (R00135, EC 3.4.11.5). Catalysed by proline iminopeptidase: EKH84_11955.
Carboxynorspermidine => Norspermidine. Carboxynorspermidine <=> Norspermidine + CO2 (R09082, EC 4.1.1.96). Catalysed by carboxynorspermidine decarboxylase: nspC.

[Modules complete in this genome]
Polyamine biosynthesis, arginine => agmatine => putrescine => spermidine (M00133)
Proline biosynthesis, glutamate => proline (M00015)
